# Streptomycin biosynthesis - Micromonospora terminaliae
KEGG pathway mtem00521
Organism: Micromonospora terminaliae (Prokaryotes > Bacteria > Actinomycetota > Micromonospora)
Derived from the reference map by orthology, which does not show that the pathway is active here.
Class: Metabolism > Biosynthesis of other secondary metabolites

Streptomycin is an aminocyclitol-aminoglycoside antibiotic produced by Streptomyces griseus. Streptomycin consists of aminocyclitol (streptidine), 6-deoxyhexose (streptose), and N-methyl-L-glucosamine moieties, which are formed by independent biosynthetic pathways. All of the moieties are derived from D-glucose. The streptidine moiety is synthesized via myo-inositol, which is then oxidized at C-1 and transaminated to give scyllo-inosamine. After phosphorylation, the compound is transamidinated by arginine. The same procedure is repeated at the C-3 position. The streptose moiety is made from D-glucose via a dTDP-glucose pathway. The exact biosynthetic route for the N-methyl-L-glucosamine moiety is unknown, though the biosynthetic gene cluster have been proposed.

## dTDP-L-Rha biosynthesis, Glc-1P => dTDP-L-Rha (module M00793, complete in this genome)
1) D-Glucose 1-phosphate => dTDP-glucose. dTTP + D-Glucose 1-phosphate <=> Diphosphate + dTDP-glucose (R02328, EC 2.7.7.24). Catalysed by glucose-1-phosphate thymidylyltransferase: rfbA (GCE86_05430).
2) dTDP-glucose => dTDP-4-oxo-6-deoxy-D-glucose. dTDP-glucose <=> dTDP-4-oxo-6-deoxy-D-glucose + H2O (R06513, EC 4.2.1.46). Catalysed by dTDP-glucose 4,6-dehydratase: rfbB (GCE86_05420), rfbB (GCE86_07035), GCE86_25125.
3) dTDP-4-oxo-6-deoxy-D-glucose <=> dTDP-4-dehydro-beta-L-rhamnose (R06514, EC 5.1.3.13). Catalysed by dTDP-4-dehydrorhamnose 3,5-epimerase: rfbC (GCE86_05425).
4) dTDP-4-dehydro-beta-L-rhamnose => dTDP-L-rhamnose. dTDP-L-rhamnose + NADP+ <=> dTDP-4-dehydro-beta-L-rhamnose + NADPH + H+ (R02777, EC 1.1.1.133). Catalysed by dTDP-4-dehydrorhamnose reductase: GCE86_05005, rfbD (GCE86_05415).

## Further reactions
- D-Glucose 1-phosphate <=> D-Glucose 6-phosphate (R08639, EC 5.4.2.2). Catalysed by phosphoglucomutase: GCE86_04050.
- D-Glucose 6-phosphate <=> 1D-myo-Inositol 3-phosphate (R07324, EC 5.5.1.4). Catalysed by myo-inositol-1-phosphate synthase: GCE86_07605, GCE86_25455.
- 1D-myo-Inositol 3-phosphate => myo-Inositol. 1D-myo-Inositol 3-phosphate + H2O <=> myo-Inositol + Orthophosphate (R01187, EC 3.1.3.25). Catalysed by myo-inositol-1(or 4)-monophosphatase: GCE86_02130, GCE86_12790.
- myo-Inositol => 2,4,6/3,5-Pentahydroxycyclohexanone. myo-Inositol + NAD+ <=> 2,4,6/3,5-Pentahydroxycyclohexanone + NADH + H+ (R01183, EC 1.1.1.18). Catalysed by myo-inositol 2-dehydrogenase / D-chiro-inositol 1-dehydrogenase: GCE86_03360, GCE86_06580.
- D-Glucose => D-Glucose 6-phosphate. ATP + D-Glucose <=> ADP + D-Glucose 6-phosphate (R00299, EC 2.7.1.2). Catalysed by glucokinase: GCE86_00825, GCE86_10265, GCE86_10350, GCE86_17030, GCE86_23545, GCE86_31405, GCE86_31460, GCE86_31555.

## Compounds on the reference map, across all species
D-Glucose; D-Glucose 6-phosphate; D-Glucose 1-phosphate; myo-Inositol; Streptomycin; dTDP-4-dehydro-beta-L-rhamnose; 2,4,6/3,5-Pentahydroxycyclohexanone; dTDP-glucose; Streptidine 6-phosphate; Streptomycin 6-phosphate; 1-Amino-1-deoxy-scyllo-inositol; Dihydrostreptomycin 6-phosphate; 1-Amino-1-deoxy-scyllo-inositol 4-phosphate; 1-Guanidino-1-deoxy-scyllo-inositol 4-phosphate; 1D-1-Guanidino-3-amino-1,3-dideoxy-scyllo-inositol; dTDP-L-rhamnose; dTDP-L-dihydrostreptose; 1D-myo-Inositol 3-phosphate; 1-Guanidino-1-deoxy-scyllo-inositol; 1D-1-Guanidino-1-deoxy-3-dehydro-scyllo-inositol; O-(1->4)-alpha-L-Dihydrostreptosyl-streptidine 6-phosphate; NDP-N-methyl-L-glucosamine; N1-Amidinostreptamine 6-phosphate; dTDP-4-oxo-6-deoxy-D-glucose

## Modules complete in this genome
- dTDP-L-Rha biosynthesis, Glc-1P => dTDP-L-Rha (M00793)

## Related pathways
- Polyketide sugar unit biosynthesis
